Pathway: Nitrogen metabolism - Aliarcobacter skirrowii
KEGG pathway ask00910
Organism: Aliarcobacter skirrowii (Prokaryotes > Bacteria > Campylobacterota > Aliarcobacter)
Derived from the reference map by orthology, which does not show that the pathway is active here.
Class: Metabolism > Energy metabolism

The biological process of the nitrogen cycle is a complex interplay among different microorganisms catalyzing different reactions, where nitrogen is found in various oxidation states ranging from +5 in nitrate to -3 in ammonia. The core nitrogen cycle involves four reduction pathways and two oxidation pathways. Nitrogen fixation is the process of reducing atmospheric molecular nitrogen to ammonia, a biologically useful reduced form incorporated into amino acids and other vital compounds. The ability of fixing atmospheric nitrogen by the nitrogenase enzyme complex is present in restricted prokaryotes (diazotrophs). The other reduction pathways are assimilatory nitrate reduction and dissimilatory nitrate reduction both for conversion to ammonia, and denitrification. Denitrification is a respiration in which nitrate or nitrite is reduced as a terminal electron acceptor under low oxygen or anoxic conditions, producing gaseous nitrogen compounds (N2, NO and N2O) to the atmosphere. The two oxidation pathways are nitrification and anaerobic ammonium oxidation (anammox). Nitrification is the oxidation of ammonia (NH3) with oxygen into nitrite followed by the oxidation of nitrite into nitrate. The first step is performed by ammonia-oxidizing microorganisms (e.g., Nitrosomonas and Nitrosococcus) and the second step by nitrite-oxidizing microorganisms (e.g., Nitrobacter). Anammox is a biochemical process of oxidizing ammonium (NH4+) into dinitrogen gas (N2) using nitrite as an electron acceptor. It occurs in the anammoxosome, a membrane bound compartment inside the cytoplasm, of anammox bacteria (e.g., Planctomycetes).

Dissimilatory nitrate reduction, nitrate => ammonia (module M00530, partly present)
1) Nitrate => Nitrite. Nitrite + Acceptor + H2O <=> Nitrate + Reduced acceptor (R00798, EC 1.7.99.-). Catalysed by nitrate reductase (cytochrome): napA (EI285_01640); nitrate reductase (cytochrome), electron transfer subunit: EI285_01625. Alternatively: 2 Ferrocytochrome + Nitrate <=> 2 Ferricytochrome + Nitrite + H2O (R03071, EC 1.9.6.1). Catalysed by nitrate reductase (cytochrome): napA.
2) Nitrite => Ammonia. Reaction R00787 or R05712. No gene is listed for this step.

Further reactions
- Ammonia => L-Glutamine. ATP + L-Glutamate + Ammonia <=> ADP + Orthophosphate + L-Glutamine (R00253, EC 6.3.1.2). Catalysed by glutamine synthetase: glnA (EI285_06555).
- L-Glutamate <=> Ammonia. L-Glutamate + NADP+ + H2O <=> 2-Oxoglutarate + Ammonia + NADPH + H+ (R00248, EC 1.4.1.4). Catalysed by glutamate dehydrogenase (NADP+): EI285_08270.
- CO2 => HCO3-. HCO3- + H+ <=> CO2 + H2O (R10092, EC 4.2.1.1). Catalysed by carbonic anhydrase: EI285_08540; carbonic anhydrase: EI285_04290.
- 2-Nitropropane => Nitrite. Ethylnitronate + Oxygen + Reduced FMN <=> Acetaldehyde + Nitrite + FMN + H2O (R00025, EC 1.13.12.16). Catalysed by nitronate monooxygenase: EI285_06300.
